Galactose metabolism in Geococcyx californianus

Class: Carbohydrate metabolism. Proteins placed by automatic annotation (unreviewed entries).

Member: aldose 1-epimerase (EC 5.1.3.3). Genes: Galm (GEOCAL_R03891, A0A7K4IY09)
  alpha-D-glucose = beta-D-glucose [RHEA:10264]
  alpha-D-galactose = beta-D-galactose [RHEA:28675]
Member: UDP-glucose--hexose-1-phosphate uridylyltransferase (EC 2.7.7.12). Genes: Galt (GEOCAL_R02476, A0A7K4JAS8)
  alpha-D-galactose 1-phosphate + UDP-alpha-D-glucose = alpha-D-glucose 1-phosphate + UDP-alpha-D-galactose [RHEA:13989]
Member: UDP-glucose 4-epimerase (EC 5.1.3.2); UDP-N-acetylglucosamine 4-epimerase (EC 5.1.3.7). Genes: Gale (GEOCAL_R10603, A0A7K4JS71)
  UDP-alpha-D-glucose = UDP-alpha-D-galactose [RHEA:22168]
  UDP-N-acetyl-alpha-D-glucosamine = UDP-N-acetyl-alpha-D-galactosamine [RHEA:20517]
